Organism: Neoluteolibacter luteus. Proteins placed by automatic annotation (unreviewed entries).

Sub-pathway: (S)-dihydroorotate from bicarbonate
Step 1 of 3: carbamoyl-phosphate synthase (glutamine-hydrolyzing) (EC 6.3.5.5); glutaminase (EC 3.5.1.2). Genes: carA (HHL09_06490, A0A858RFC7)
  hydrogencarbonate + L-glutamine + 2 ATP + H2O = carbamoyl phosphate + L-glutamate + 2 ADP + phosphate + 2 H(+) [RHEA:18633]
  L-glutamine + H2O = L-glutamate + NH4(+) [RHEA:15889]
Step 1 of 3: carbamoyl-phosphate synthase (glutamine-hydrolyzing) (EC 6.3.5.5); carbamoyl-phosphate synthase (ammonia) (EC 6.3.4.16). Genes: carB (HHL09_11740, A0A858RI80)
  hydrogencarbonate + L-glutamine + 2 ATP + H2O = carbamoyl phosphate + L-glutamate + 2 ADP + phosphate + 2 H(+) [RHEA:18633]
  hydrogencarbonate + NH4(+) + 2 ATP = carbamoyl phosphate + 2 ADP + phosphate + 2 H(+) [RHEA:18029]
Step 2 of 3: aspartate carbamoyltransferase (EC 2.1.3.2). Genes: pyrB (HHL09_18855, A0A858RP95)
  carbamoyl phosphate + L-aspartate = N-carbamoyl-L-aspartate + phosphate + H(+) [RHEA:20013]
Step 3 of 3: dihydroorotase (EC 3.5.2.3). Genes: pyrC (HHL09_25390, A0A858RS42)
  (S)-dihydroorotate + H2O = N-carbamoyl-L-aspartate + H(+) [RHEA:24296]

Sub-pathway: orotate from (S)-dihydroorotate (quinone route)
Step 1 of 1: dihydroorotate dehydrogenase (quinone) (EC 1.3.5.2). Genes: pyrD (HHL09_23685, A0A858RNQ9)
  (S)-dihydroorotate + a quinone = orotate + a quinol [RHEA:30187]

Sub-pathway: UMP from orotate
Step 1 of 2: orotate phosphoribosyltransferase (EC 2.4.2.10). Genes: pyrE (HHL09_11925, A0A858RIQ1)
  orotidine 5'-phosphate + diphosphate = orotate + 5-phospho-alpha-D-ribose 1-diphosphate [RHEA:10380]
Step 2 of 2: orotidine-5'-phosphate decarboxylase (EC 4.1.1.23). Genes: pyrF (HHL09_16945, A0A858RLC0)
  orotidine 5'-phosphate + H(+) = UMP + CO2 [RHEA:11596]

Pathway: UMP biosynthesis via de novo pathway (pyrimidine metabolism) in Neoluteolibacter luteus.
